Propanoyl-CoA degradation in Novosphingobium chloroacetimidivorans

Class: Metabolic intermediate metabolism. Proteins placed by automatic annotation (unreviewed entries).

Sub-pathway: succinyl-CoA from propanoyl-CoA
Step 1 of 3: propionyl-CoA carboxylase (EC 6.4.1.3). Genes: HNO88_003128 (A0A7W7KBL4)
  propanoyl-CoA + hydrogencarbonate + ATP = (S)-methylmalonyl-CoA + ADP + phosphate + H(+) [RHEA:23720]
